Nitrogen metabolism - Pectobacterium wasabiae
KEGG pathway pws00910
Organism: Pectobacterium wasabiae (Prokaryotes > Bacteria > Enterobacteria > Pectobacterium)
Derived from the reference map by orthology, which does not show that the pathway is active here.
Class: Metabolism > Energy metabolism

The biological process of the nitrogen cycle is a complex interplay among different microorganisms catalyzing different reactions, where nitrogen is found in various oxidation states ranging from +5 in nitrate to -3 in ammonia. The core nitrogen cycle involves four reduction pathways and two oxidation pathways. Nitrogen fixation is the process of reducing atmospheric molecular nitrogen to ammonia, a biologically useful reduced form incorporated into amino acids and other vital compounds. The ability of fixing atmospheric nitrogen by the nitrogenase enzyme complex is present in restricted prokaryotes (diazotrophs). The other reduction pathways are assimilatory nitrate reduction and dissimilatory nitrate reduction both for conversion to ammonia, and denitrification. Denitrification is a respiration in which nitrate or nitrite is reduced as a terminal electron acceptor under low oxygen or anoxic conditions, producing gaseous nitrogen compounds (N2, NO and N2O) to the atmosphere. The two oxidation pathways are nitrification and anaerobic ammonium oxidation (anammox). Nitrification is the oxidation of ammonia (NH3) with oxygen into nitrite followed by the oxidation of nitrite into nitrate. The first step is performed by ammonia-oxidizing microorganisms (e.g., Nitrosomonas and Nitrosococcus) and the second step by nitrite-oxidizing microorganisms (e.g., Nitrobacter). Anammox is a biochemical process of oxidizing ammonium (NH4+) into dinitrogen gas (N2) using nitrite as an electron acceptor. It occurs in the anammoxosome, a membrane bound compartment inside the cytoplasm, of anammox bacteria (e.g., Planctomycetes).

Dissimilatory nitrate reduction, nitrate => ammonia (module M00530, complete in this genome):
Step 1: Nitrate => Nitrite. Nitrite + Acceptor + H2O <=> Nitrate + Reduced acceptor (R00798, EC 1.7.99.-). Catalysed by nitrate reductase / nitrite oxidoreductase, alpha subunit: A7983_20170; nitrate reductase / nitrite oxidoreductase, beta subunit: A7983_20165; assimilatory nitrate reductase catalytic subunit: A7983_00675; nitrate reductase gamma subunit: A7983_20155; nitrate reductase (cytochrome): A7983_21310; nitrate reductase (cytochrome), electron transfer subunit: napB (A7983_21325). Alternatively: Nitrate + Hydroquinone <=> Nitrite + Quinone + H2O (R09497, EC 1.7.5.1). Catalysed by nitrate reductase / nitrite oxidoreductase, alpha subunit: A7983_20170; nitrate reductase / nitrite oxidoreductase, beta subunit: A7983_20165; nitrate reductase gamma subunit: A7983_20155. Alternatively: 2 Ferrocytochrome + Nitrate <=> 2 Ferricytochrome + Nitrite + H2O (R03071, EC 1.9.6.1). Catalysed by nitrate reductase (cytochrome): A7983_21310.
Step 2: Nitrite => Ammonia. Ammonia + 3 NAD+ + 2 H2O <=> Nitrite + 3 NADH + 3 H+ (R00787, EC 1.7.1.15, 1.7.1.4). Catalysed by nitrite reductase [NAD(P)H]: A7983_00680; nitrite reductase (NADH) large subunit: A7983_05365; nitrite reductase (NADH) small subunit: nirD (A7983_05370). Alternatively: Ammonia + 2 H2O + 6 Ferricytochrome c <=> Nitrite + 6 Ferrocytochrome c + 6 H+ (R05712, EC 1.7.2.2). Catalysed by nitrite reductase (cytochrome c-552): A7983_21415.

Further reactions:
* Nitrite => Ammonia. Ammonia + 3 NADP+ + 2 H2O <=> Nitrite + 3 NADPH + 3 H+ (R00789, EC 1.7.1.4). Catalysed by nitrite reductase [NAD(P)H]: A7983_00680.
* Ammonia => L-Glutamine. ATP + L-Glutamate + Ammonia <=> ADP + Orthophosphate + L-Glutamine (R00253, EC 6.3.1.2). Catalysed by glutamine synthetase: A7983_07920.
* L-Glutamate <=> Ammonia. L-Glutamate + NADP+ + H2O <=> 2-Oxoglutarate + Ammonia + NADPH + H+ (R00248, EC 1.4.1.13, 1.4.1.4). Catalysed by glutamate dehydrogenase (NADP+): A7983_08025; glutamate synthase (NADPH) large chain: A7983_09685; glutamate synthase (NADPH) small chain: A7983_09680.
* L-Glutamine => L-Glutamate. 2 L-Glutamate + NADP+ <=> L-Glutamine + 2-Oxoglutarate + NADPH + H+ (R00114, EC 1.4.1.13). Catalysed by glutamate synthase (NADPH) large chain: A7983_09685; glutamate synthase (NADPH) small chain: A7983_09680.
* CO2 => HCO3-. HCO3- + H+ <=> CO2 + H2O (R10092, EC 4.2.1.1). Catalysed by carbonic anhydrase: A7983_02525; carbonic anhydrase: A7983_09350.
* Hydroxylamine => Ammonia. Ammonia + NAD+ + H2O <=> Hydroxylamine + NADH + H+ (R00143, EC 1.7.99.1). Catalysed by hydroxylamine reductase: A7983_17145.

Other genes on the map:
* A7983_20175: nitrate/nitrite transporter [K02575]
* A7983_00690: nitrate ABC transporter, permease protein [K15577]
* A7983_00685: nitrate ABC transporter ATP-binding protein [K15578; EC 7.3.2.4]

Modules complete in this genome:
* Assimilatory nitrate reduction, nitrate => ammonia (M00531)
* Dissimilatory nitrate reduction, nitrate => ammonia (M00530)
